# Valine, leucine and isoleucine degradation - Rummeliibacillus stabekisii
KEGG pathway rst00280
Organism: Rummeliibacillus stabekisii (Prokaryotes > Bacteria > Bacilli > Rummeliibacillus)
Projected from a reference pathway through KEGG orthologs, so not all of it need apply to this organism.
Only part of this genome's gene assignments is listed here.
Class: Metabolism > Amino acid metabolism

Leucine degradation, leucine => acetoacetate + acetyl-CoA (module M00036, partly present):
Step 1: L-Leucine <=> 4-Methyl-2-oxopentanoate. Reaction R01090.
Step 2: 4-Methyl-2-oxopentanoate + Enzyme N6-(lipoyl)lysine => [Dihydrolipoyllysine-residue (2-methylpropanoyl)transferase] S-(3-methylbutanoyl)dihydrolipoyllysine. 4-Methyl-2-oxopentanoate + Thiamin diphosphate <=> 3-Methyl-1-hydroxybutyl-ThPP + CO2 (R07601, EC 1.2.4.4). Catalysed by 2-oxoisovalerate dehydrogenase E1 component subunit alpha: ATY39_01265, ATY39_05005; 2-oxoisovalerate dehydrogenase E1 component subunit beta: ATY39_01270, ATY39_05010. Then: 3-Methyl-1-hydroxybutyl-ThPP + Enzyme N6-(lipoyl)lysine <=> [Dihydrolipoyllysine-residue (2-methylpropanoyl)transferase] S-(3-methylbutanoyl)dihydrolipoyllysine + Thiamin diphosphate (R07602, EC 1.2.4.4). Catalysed by 2-oxoisovalerate dehydrogenase E1 component subunit alpha: ATY39_01265, ATY39_05005; 2-oxoisovalerate dehydrogenase E1 component subunit beta: ATY39_01270, ATY39_05010.
Step 3: [Dihydrolipoyllysine-residue (2-methylpropanoyl)transferase] S-(3-methylbutanoyl)dihydrolipoyllysine => 3-Methylbutanoyl-CoA + Enzyme N6-(dihydrolipoyl)lysine. 3-Methylbutanoyl-CoA + Enzyme N6-(dihydrolipoyl)lysine <=> CoA + [Dihydrolipoyllysine-residue (2-methylpropanoyl)transferase] S-(3-methylbutanoyl)dihydrolipoyllysine (R04097, EC 2.3.1.168). Catalysed by 2-oxoisovalerate dehydrogenase E2 component (dihydrolipoyl transacylase): ATY39_01275, ATY39_05015.
Step 4: Enzyme N6-(dihydrolipoyl)lysine => Enzyme N6-(lipoyl)lysine. Enzyme N6-(dihydrolipoyl)lysine + NAD+ <=> Enzyme N6-(lipoyl)lysine + NADH + H+ (R07618, EC 1.8.1.4). Catalysed by dihydrolipoyl dehydrogenase: ATY39_01280, ATY39_01925, ATY39_05000.
Step 5: From the product of step 3: 3-Methylbutanoyl-CoA => 3-Methylcrotonyl-CoA. 3-Methylbutanoyl-CoA + FAD <=> 3-Methylcrotonyl-CoA + FADH2 (R04095, EC 1.3.8.7). Catalysed by acyl-CoA dehydrogenase: ATY39_04450.
Step 6: 3-Methylcrotonyl-CoA => 3-Methylglutaconyl-CoA. Reaction R04138.
Step 7: 3-Methylglutaconyl-CoA <=> (S)-3-Hydroxy-3-methylglutaryl-CoA. Reaction R02085.
Step 8: (S)-3-Hydroxy-3-methylglutaryl-CoA => Acetoacetate. (S)-3-Hydroxy-3-methylglutaryl-CoA <=> Acetyl-CoA + Acetoacetate (R01360, EC 4.1.3.4). Catalysed by hydroxymethylglutaryl-CoA lyase: ATY39_04600.

Propanoyl-CoA metabolism, propanoyl-CoA => succinyl-CoA (module M00741, partly present):
Step 1: Propanoyl-CoA => (S)-Methylmalonyl-CoA. ATP + Propanoyl-CoA + HCO3- <=> ADP + Orthophosphate + (S)-Methylmalonyl-CoA (R01859, EC 6.4.1.3). Catalysed by propionyl-CoA carboxylase beta subunit: ATY39_05065.
Step 2: (S)-Methylmalonyl-CoA <=> (R)-Methylmalonyl-CoA. (R)-Methylmalonyl-CoA <=> (S)-Methylmalonyl-CoA (R02765, EC 5.1.99.1). Catalysed by methylmalonyl-CoA/ethylmalonyl-CoA epimerase: ATY39_05060.
Step 3: (R)-Methylmalonyl-CoA <=> Succinyl-CoA (R00833, EC 5.4.99.2). Catalysed by methylmalonyl-CoA mutase: ATY39_05020, ATY39_05025.

Further reactions:
* L-Leucine <=> 4-Methyl-2-oxopentanoate. L-Leucine + H2O + NAD+ <=> 4-Methyl-2-oxopentanoate + Ammonia + NADH + H+ (R01088, EC 1.4.1.9). Catalysed by leucine dehydrogenase: ATY39_04995.
* 3-Methyl-2-oxobutanoic acid + Thiamin diphosphate => 2-Methyl-1-hydroxypropyl-ThPP. 3-Methyl-2-oxobutanoic acid + Thiamin diphosphate <=> 2-Methyl-1-hydroxypropyl-ThPP + CO2 (R07599, EC 1.2.4.4). Catalysed by 2-oxoisovalerate dehydrogenase E1 component subunit alpha: ATY39_01265, ATY39_05005; 2-oxoisovalerate dehydrogenase E1 component subunit beta: ATY39_01270, ATY39_05010.
* 2-Methyl-1-hydroxypropyl-ThPP + Enzyme N6-(lipoyl)lysine <=> [Dihydrolipoyllysine-residue (2-methylpropanoyl)transferase] S-(2-methylpropanoyl)dihydrolipoyllysine + Thiamin diphosphate (R07600, EC 1.2.4.4). Catalysed by 2-oxoisovalerate dehydrogenase E1 component subunit alpha: ATY39_01265, ATY39_05005; 2-oxoisovalerate dehydrogenase E1 component subunit beta: ATY39_01270, ATY39_05010.
* (S)-3-Methyl-2-oxopentanoic acid + Thiamin diphosphate => 2-Methyl-1-hydroxybutyl-ThPP. (S)-3-Methyl-2-oxopentanoic acid + Thiamin diphosphate <=> 2-Methyl-1-hydroxybutyl-ThPP + CO2 (R07603, EC 1.2.4.4). Catalysed by 2-oxoisovalerate dehydrogenase E1 component subunit alpha: ATY39_01265, ATY39_05005; 2-oxoisovalerate dehydrogenase E1 component subunit beta: ATY39_01270, ATY39_05010.
* Enzyme N6-(lipoyl)lysine + 2-Methyl-1-hydroxybutyl-ThPP => [Dihydrolipoyllysine-residue (2-methylpropanoyl)transferase] S-(2-methylbutanoyl)dihydrolipoyllysine + Thiamin diphosphate. 2-Methyl-1-hydroxybutyl-ThPP + Enzyme N6-(lipoyl)lysine <=> [Dihydrolipoyllysine-residue (2-methylpropanoyl)transferase] S-(2-methylbutanoyl)dihydrolipoyllysine + Thiamin diphosphate (R07604, EC 1.2.4.4). Catalysed by 2-oxoisovalerate dehydrogenase E1 component subunit alpha: ATY39_01265, ATY39_05005; 2-oxoisovalerate dehydrogenase E1 component subunit beta: ATY39_01270, ATY39_05010.
* [Dihydrolipoyllysine-residue (2-methylpropanoyl)transferase] S-(2-methylbutanoyl)dihydrolipoyllysine => (S)-2-Methylbutanoyl-CoA + Enzyme N6-(dihydrolipoyl)lysine. (S)-2-Methylbutanoyl-CoA + Enzyme N6-(dihydrolipoyl)lysine <=> CoA + [Dihydrolipoyllysine-residue (2-methylpropanoyl)transferase] S-(2-methylbutanoyl)dihydrolipoyllysine (R03174, EC 2.3.1.168). Catalysed by 2-oxoisovalerate dehydrogenase E2 component (dihydrolipoyl transacylase): ATY39_01275, ATY39_05015.
* (S)-2-Methylbutanoyl-CoA => 2-Methylbut-2-enoyl-CoA. (S)-2-Methylbutanoyl-CoA + Acceptor <=> 2-Methylbut-2-enoyl-CoA + Reduced acceptor (R03172, EC 1.3.8.1, 1.3.8.7). Catalysed by butyryl-CoA dehydrogenase: ATY39_16720; acyl-CoA dehydrogenase: ATY39_04450.
* 2-Methylbut-2-enoyl-CoA => (2S,3S)-3-Hydroxy-2-methylbutanoyl-CoA. (2S,3S)-3-Hydroxy-2-methylbutanoyl-CoA <=> 2-Methylbut-2-enoyl-CoA + H2O (R04204, EC 4.2.1.17). Catalysed by enoyl-CoA hydratase: ATY39_01205.
* (2S,3S)-3-Hydroxy-2-methylbutanoyl-CoA <=> 2-Methylacetoacetyl-CoA. (2S,3S)-3-Hydroxy-2-methylbutanoyl-CoA + NAD+ <=> 2-Methylacetoacetyl-CoA + NADH + H+ (R04203, EC 1.1.1.35). Catalysed by 3-hydroxyacyl-CoA dehydrogenase: ATY39_06490.
* 2-Methylacetoacetyl-CoA => Propanoyl-CoA + Acetyl-CoA. Propanoyl-CoA + Acetyl-CoA <=> CoA + 2-Methylacetoacetyl-CoA (R00927, EC 2.3.1.16). Catalysed by acetyl-CoA acyltransferase: ATY39_10005.
* Acetyl-CoA <=> Acetoacetyl-CoA. 2 Acetyl-CoA <=> CoA + Acetoacetyl-CoA (R00238, EC 2.3.1.16, 2.3.1.9). Catalysed by acetyl-CoA C-acetyltransferase: ATY39_16705; acetyl-CoA acyltransferase: ATY39_10005.
* [Dihydrolipoyllysine-residue (2-methylpropanoyl)transferase] S-(2-methylpropanoyl)dihydrolipoyllysine => 2-Methylpropanoyl-CoA + Enzyme N6-(dihydrolipoyl)lysine. 2-Methylpropanoyl-CoA + Enzyme N6-(dihydrolipoyl)lysine <=> CoA + [Dihydrolipoyllysine-residue (2-methylpropanoyl)transferase] S-(2-methylpropanoyl)dihydrolipoyllysine (R02662, EC 2.3.1.168). Catalysed by 2-oxoisovalerate dehydrogenase E2 component (dihydrolipoyl transacylase): ATY39_01275, ATY39_05015.
* 2-Methylpropanoyl-CoA => 2-Methylprop-2-enoyl-CoA. 2-Methylpropanoyl-CoA + Acceptor <=> 2-Methylprop-2-enoyl-CoA + Reduced acceptor (R02661, EC 1.3.8.1, 1.3.8.7). Catalysed by butyryl-CoA dehydrogenase: ATY39_16720; acyl-CoA dehydrogenase: ATY39_04450.
* 2-Methylprop-2-enoyl-CoA => (S)-3-Hydroxyisobutyryl-CoA. 2-Methylprop-2-enoyl-CoA + H2O <=> (S)-3-Hydroxyisobutyryl-CoA (R04224, EC 4.2.1.17). Catalysed by enoyl-CoA hydratase: ATY39_01205.
* (S)-3-Hydroxyisobutyrate <=> (S)-Methylmalonate semialdehyde. (S)-3-Hydroxyisobutyrate + NAD+ <=> (S)-Methylmalonate semialdehyde + NADH + H+ (R05066, EC 1.1.1.31). Catalysed by 3-hydroxyisobutyrate dehydrogenase: ATY39_01775.
* (S)-Methylmalonate semialdehyde => Methylmalonate. (S)-Methylmalonate semialdehyde + NAD+ + H2O <=> Methylmalonate + NADH + H+ (R03869, EC 1.2.1.3). Catalysed by aldehyde dehydrogenase (NAD+): ATY39_00245, ATY39_00865, ATY39_01215, ATY39_01705, ATY39_05215.
* 3-Methylcrotonyl-CoA <=> 3-Hydroxyisovaleryl-CoA. 3-Hydroxyisovaleryl-CoA <=> 3-Methylcrotonyl-CoA + H2O (R04137, EC 4.2.1.17). Catalysed by enoyl-CoA hydratase: ATY39_01205.
* Acetoacetate <=> Acetoacetyl-CoA. Succinyl-CoA + Acetoacetate <=> Succinate + Acetoacetyl-CoA (R00410, EC 2.8.3.5). Catalysed by 3-oxoacid CoA-transferase subunit A: ATY39_00230, ATY39_15870; 3-oxoacid CoA-transferase subunit B: ATY39_00225, ATY39_15875.
* L-Valine <=> 3-Methyl-2-oxobutanoic acid. L-Valine + H2O + NAD+ <=> 3-Methyl-2-oxobutanoic acid + Ammonia + NADH + H+ (R01434, EC 1.4.1.9). Catalysed by leucine dehydrogenase: ATY39_04995.
